Organism: Streptomyces longwoodensis. Proteins placed by automatic annotation (unreviewed entries).

Sub-pathway: pyridoxine 5'-phosphate from D-erythrose 4-phosphate
Step 3 of 5: phosphoserine transaminase (EC 2.6.1.52). Genes: serC (AQJ30_16985, A0A101QWM3)
  O-phospho-L-serine + 2-oxoglutarate = 3-phosphooxypyruvate + L-glutamate [RHEA:14329]
  4-(phosphooxy)-L-threonine + 2-oxoglutarate = (R)-3-hydroxy-2-oxo-4-phosphooxybutanoate + L-glutamate [RHEA:16573]

Pathway: pyridoxine 5'-phosphate biosynthesis (cofactor biosynthesis) in Streptomyces longwoodensis.
